# Tryptophan metabolism - Arachidicoccus soli
KEGG pathway ark00380
Organism: Arachidicoccus soli (Prokaryotes > Bacteria > Bacteroidota > Arachidicoccus)
Genes are placed on KEGG's reference pathway by orthology. The organism may not use every step.
Class: Metabolism > Amino acid metabolism

[Reactions]
  3-Hydroxyanthranilate => Cinnavalininate. 2 3-Hydroxyanthranilate + 4 Oxygen <=> Cinnavalininate + 2 Superoxide + 2 Hydrogen peroxide + 2 H+ (R02670, EC 1.11.1.21). Catalysed by catalase-peroxidase: katG (D6B99_02120).
  2-Oxoadipate => Glutaryl-CoA. 2-Oxoadipate + CoA + NAD+ <=> Glutaryl-CoA + CO2 + NADH + H+ (R01933, EC 1.2.1.-). Catalysed by dihydrolipoyl dehydrogenase: lpdA (D6B99_05095); 2-oxoglutarate dehydrogenase E2 component (dihydrolipoamide succinyltransferase): D6B99_08070, odhB (D6B99_02755).
  Crotonoyl-CoA => (S)-3-Hydroxybutanoyl-CoA. (S)-3-Hydroxybutanoyl-CoA <=> Crotonoyl-CoA + H2O (R03026, EC 4.2.1.17). Catalysed by 3-hydroxyacyl-CoA dehydrogenase / enoyl-CoA hydratase / 3-hydroxybutyryl-CoA epimerase: D6B99_01730.
  (S)-3-Hydroxybutanoyl-CoA => Acetoacetyl-CoA. (S)-3-Hydroxybutanoyl-CoA + NAD+ <=> Acetoacetyl-CoA + NADH + H+ (R01975, EC 1.1.1.35). Catalysed by 3-hydroxyacyl-CoA dehydrogenase / enoyl-CoA hydratase / 3-hydroxybutyryl-CoA epimerase: D6B99_01730.
  Acetoacetyl-CoA => Acetyl-CoA. 2 Acetyl-CoA <=> CoA + Acetoacetyl-CoA (R00238, EC 2.3.1.9). Catalysed by acetyl-CoA C-acetyltransferase: D6B99_02965.
